L-tryptophan biosynthesis in Marivirga sericea

Class: Amino-acid biosynthesis. Proteins placed by automatic annotation (unreviewed entries).

Sub-pathway: L-tryptophan from chorismate
Step 2 of 5: anthranilate phosphoribosyltransferase (EC 2.4.2.18). Genes: trpD (SAMN05661096_03459, A0A1X7L4T4)
  N-(5-phospho-beta-D-ribosyl)anthranilate + diphosphate = 5-phospho-alpha-D-ribose 1-diphosphate + anthranilate [RHEA:11768]
Step 3 of 5: phosphoribosylanthranilate isomerase (EC 5.3.1.24). Genes: trpF (SAMN05661096_03461, A0A1X7L4T8)
  N-(5-phospho-beta-D-ribosyl)anthranilate = 1-(2-carboxyphenylamino)-1-deoxy-D-ribulose 5-phosphate [RHEA:21540]
Step 4 of 5: indole-3-glycerol-phosphate synthase (EC 4.1.1.48). Genes: SAMN05661096_03460 (A0A1X7L3F5)
  1-(2-carboxyphenylamino)-1-deoxy-D-ribulose 5-phosphate + H(+) = (1S,2R)-1-C-(indol-3-yl)glycerol 3-phosphate + CO2 + H2O [RHEA:23476]
Step 5 of 5: tryptophan synthase (EC 4.2.1.20). Genes: trpB (SAMN05661096_03462, A0A1X7L3G5), trpA (SAMN05661096_03463, A0A1X7L4U8)
  (1S,2R)-1-C-(indol-3-yl)glycerol 3-phosphate + L-serine = D-glyceraldehyde 3-phosphate + L-tryptophan + H2O [RHEA:10532]

Not placed at a step:
Other members. Genes: SAMN05661096_00456 (A0A1X7IBW7)
